Organism: Zea mays Tzi8
Source: MaizeGDB_E2P2_Tzi8 E2P2 pathway table (computationally predicted pathway/genome database)

Steps:
1. L-tyrosine + dioxygen + a reduced [NADPH-hemoprotein reductase] => N-hydroxy-L-tyrosine + H2O + an oxidized [NADPH-hemoprotein reductase] + H+ (EC 1.14.13.41)
   no enzyme is linked to this step in the database
2. N-hydroxy-L-tyrosine + dioxygen + a reduced [NADPH-hemoprotein reductase] => N,N-dihydroxy-L-tyrosine + an oxidized [NADPH-hemoprotein reductase] + H2O (EC 1.14.13.41)
   no enzyme is linked to this step in the database
3. H+ + N,N-dihydroxy-L-tyrosine => (E)-4-hydroxyphenylacetaldehyde oxime + CO2 + H2O (EC 1.14.13.41)
   no enzyme is linked to this step in the database
4. (E)-4-hydroxyphenylacetaldehyde oxime => (Z)-[(4-hydroxyphenyl)acetaldehyde oxime]
   no enzyme is linked to this step in the database
5. (Z)-[(4-hydroxyphenyl)acetaldehyde oxime] => 4-hydroxyphenylacetonitrile + H2O
   no enzyme is linked to this step in the database
6. 4-hydroxyphenylacetonitrile + dioxygen + a reduced [NADPH-hemoprotein reductase] => (S)-4-hydroxymandelonitrile + H2O + an oxidized [NADPH-hemoprotein reductase] (EC 1.14.13.42)
   no enzyme is linked to this step in the database
7. UDP-α-D-glucose + (S)-4-hydroxymandelonitrile => H+ + UDP + dhurrin (EC 2.4.1.85)
   enzyme: cyanohydrin beta-glucosyltransferase, encoded by Zm00042ab063420, Zm00042ab142680, Zm00042ab255190

Genes (3): Zm00042ab063420, Zm00042ab142680, Zm00042ab255190

This is the pathway dhurrin biosynthesis

Identifier: PWY-861
Pathway class: Cyanogenic Glucoside Biosynthesis
Evidence in the reference record: computational

Summary (from the reference record of this pathway):
Dhurrin is a cyanogenic glucoside produced by seedlings of Sorghum bicolor. It functions as a plant defense compound. [PMID 11312134, 10585420]
